EMBL GEMs Beggiatoa alba B18LD: Murein Biosynthesis
Organism: Beggiatoa alba B18LD
13 reactions and 9 genes.
The model file names no subsystems; reactions are grouped by the subsystem or pathway that their identifiers have in BiGG, VMH, KEGG or MetaCyc, so a group may be only a fragment of its pathway.

1. N-Acetylneuraminate pyruvate-lyase (ACNPLYS), EC 2.5.1.56
   N-Acetyl-D-mannosamine + H2O + Phosphoenolpyruvate → N-Acetylneuraminate + Phosphate  (cytosol)
   Genes: WP_002682477.1

2. Murein D,D-carboxypeptidase (murein5p3p) (periplasm) (MDDCP5pp), EC 3.4.16.4
   H2O + Two linked disacharide pentapeptide and tripeptide murein units (uncrosslinked, middle of chain) → D-Alanine + Two linked disacharide tetrapeptide and tripeptide murein units (uncrosslinked, middle of chain)  (periplasm)
   Genes: WP_002683192.1 or WP_081484185.1

3. Murein L,D-carboxypeptidase (murein4p3p) (periplasm) (MLDCP2Bpp), EC 3.4.17.13
   H2O + Two linked disacharide tetrapeptide and tripeptide murein units (uncrosslinked, middle of chain) → D-Alanine + Two linked disacharide tripeptide murein units (uncrosslinked, middle of chain)  (periplasm)

4. Murein polymerizing transglycosylase (MPTG)
   2 Undecaprenyl-diphospho-N-acetylmuramoyl-(N-acetylglucosamine)-L-ala-D-glu-meso-2,6-diaminopimeloyl-D-ala-D-ala [cytosol] → 2 H+ [cytosol] + 2 Undecaprenyl diphosphate [cytosol] + Two linked disacharide pentapeptide murein units (uncrosslinked, middle of chain) [periplasm]
   Genes: WP_002683401.1 or WP_002686054.1 or WP_081484168.1 or (WP_002683401.1 and WP_081484174.1) or (WP_002686054.1 and WP_081484174.1)

5. Murein crosslinking transpeptidase 1A:(A2pm->D-ala) (periplasm) (MCTP1App)
   Two linked disacharide pentapeptide murein units (uncrosslinked, middle of chain) → D-Alanine + Two disacharide linked murein units, pentapeptide crosslinked tetrapeptide (A2pm->D-ala) (middle of chain)  (periplasm)
   Genes: WP_002683706.1 or WP_002686054.1 or WP_002686207.1 or WP_081484168.1

6. Murein D,D-carboxypeptidase (murein5px4p) (periplasm) (MDDCP1pp), EC 3.4.16.4
   H2O + Two disacharide linked murein units, pentapeptide crosslinked tetrapeptide (A2pm->D-ala) (middle of chain) → D-Alanine + Two disacharide linked murein units, tetrapeptide corsslinked tetrapeptide (A2pm->D-ala) (middle of chain)  (periplasm)
   Genes: WP_002683192.1 or WP_081484185.1

7. Murein crosslinking transpeptidase 1B:(A2pm->A2pm) (periplasm) (MCTP1Bpp)
   Two linked disacharide pentapeptide murein units (uncrosslinked, middle of chain) → D-Alanyl-D-alanine + Two disacharide linked murein units, pentapeptide corsslinked tripeptide (A2pm->A2pm) (middle of chain)  (periplasm)
   Genes: WP_002686054.1 or WP_081484168.1

8. Murein D,D-carboxypeptidase (murein5p5p) (periplasm) (MDDCP3pp), EC 3.4.16.4
   H2O + Two linked disacharide pentapeptide murein units (uncrosslinked, middle of chain) → D-Alanine + Two linked disacharide pentapeptide and tetrapeptide murein units (uncrosslinked, middle of chain)  (periplasm)
   Genes: WP_002683192.1 or WP_081484185.1

9. Murein D,D-carboxypeptidase (murein5p4p) (periplasm) (MDDCP4pp), EC 3.4.16.4
   H2O + Two linked disacharide pentapeptide and tetrapeptide murein units (uncrosslinked, middle of chain) → D-Alanine + Two linked disacharide tetrapeptide murein units (uncrosslinked, middle of chain)  (periplasm)
   Genes: WP_002683192.1 or WP_081484185.1

10. Murein L,D-carboxypeptidase (murein4p4p) (periplasm) (MLDCP1Bpp), EC 3.4.17.13
   H2O + Two linked disacharide tetrapeptide murein units (uncrosslinked, middle of chain) → D-Alanine + Two linked disacharide tetrapeptide and tripeptide murein units (uncrosslinked, middle of chain)  (periplasm)

11. Murein polymerizing transglycosylase 2 (three linked units) (MPTG2)
   Undecaprenyl-diphospho-N-acetylmuramoyl-(N-acetylglucosamine)-L-ala-D-glu-meso-2,6-diaminopimeloyl-D-ala-D-ala [cytosol] + Two linked disacharide pentapeptide murein units (uncrosslinked, middle of chain) [periplasm] → H+ [cytosol] + Undecaprenyl diphosphate [cytosol] + Three linked disacharide pentapeptide murein units (uncrosslinked, middle of chain) [periplasm]
   Genes: WP_002683401.1 or WP_002686054.1 or WP_081484168.1 or (WP_002683401.1 and WP_081484174.1) or (WP_002686054.1 and WP_081484174.1)

12. Murein crosslinking transpeptidase 1A:(A2pm->D-ala) (periplasm) (MCTP2App)
   Three linked disacharide pentapeptide murein units (uncrosslinked, middle of chain) → 2 D-Alanine + Three disacharide linked murein units (pentapeptide crosslinked tetrapeptide (A2pm->D-ala) tetrapeptide corsslinked tetrapeptide (A2pm->D-ala)) (middle of chain)  (periplasm)
   Genes: WP_002683706.1 or WP_002686054.1 or WP_002686207.1 or WP_081484168.1

13. Murein D,D-carboxypeptidase (murein5px4px4p) (periplasm) (MDDCP2pp), EC 3.4.16.4
   H2O + Three disacharide linked murein units (pentapeptide crosslinked tetrapeptide (A2pm->D-ala) tetrapeptide corsslinked tetrapeptide (A2pm->D-ala)) (middle of chain) → D-Alanine + Three disacharide linked murein units (tetrapeptide crosslinked tetrapeptide (A2pm->D-ala) & tetrapeptide corsslinked tetrapeptide (A2pm->D-ala)) (middle of chain)  (periplasm)
   Genes: WP_002683192.1 or WP_081484185.1

Genes: WP_002682477.1, WP_002683706.1, WP_002686054.1, WP_002686207.1, WP_081484168.1, WP_002683192.1, WP_081484185.1, WP_002683401.1, WP_081484174.1